# Carbohydrate metabolism > mannose metabolism

Organism: Marchantia polymorpha
Source: MapMan bin assignment (MapMan store resource 538)

Carbohydrate metabolism > mannose metabolism > phosphomannose isomerase (PMI) (1):
mapoly0082s0088

Carbohydrate metabolism > mannose metabolism > phosphomannomutase (1):
- mapoly0011s0106

Carbohydrate metabolism > mannose metabolism > aldose 6-phosphate reductase (2):
- mapoly0198s0016
- mapoly0086s0056

Carbohydrate metabolism > mannose metabolism > phosphosugar phosphatase (3):
- mapoly0002s0221
- mapoly0050s0072
- mapoly0004s0254

Identifier: 3.6
Parent bin: Carbohydrate metabolism
Child terms with annotated genes: Carbohydrate metabolism > mannose metabolism > phosphomannose isomerase (PMI) (1); Carbohydrate metabolism > mannose metabolism > phosphomannomutase (1); Carbohydrate metabolism > mannose metabolism > aldose 6-phosphate reductase (2); Carbohydrate metabolism > mannose metabolism > phosphosugar phosphatase (3)
